Organism: Salvia bowleyana
Source: MapMan bin assignment (PLAZA 5.0)

Genes assigned to this bin (1):
- SalBow7G2237

MapMan bin: DNA damage response > homologous recombination repair (HR) > ssDNA endonuclease (COM1/SAE2)
Identifier: 14.3.7
Parent bin: DNA damage response > homologous recombination repair (HR)
